RNA biosynthesis > RNA polymerase II-dependent transcription > transcription initiation > SNAP snRNA transcription factor complex > component SNAPC1
Quercus lobata, MapMan bin assignment (PLAZA 5.0)

Identifier: 15.3.3.7.1
Parent bin: RNA biosynthesis > RNA polymerase II-dependent transcription > transcription initiation > SNAP snRNA transcription factor complex

Genes assigned to this bin (1):
- LOC115977107 (Small nuclear RNA activating complex (SNAPc), subunit SNAP43 protein)
